Amino acid metabolism > amino acid degradation > branched-chain amino acids > leucine degradation > methylcrotonoyl-CoA carboxylase heterodimer
Solanum tuberosum, MapMan bin assignment (Mercator4 v7, UniTato)

Identifier: 4.6.7.5.1
Parent bin: Amino acid metabolism > amino acid degradation > branched-chain amino acids > leucine degradation
Child terms with annotated genes: 4 > 6 > 7 > 5 > 1 > 1 (1); Amino acid metabolism > amino acid degradation > branched-chain amino acids > leucine degradation > methylcrotonoyl-CoA carboxylase heterodimer > subunit beta (1)

4 > 6 > 7 > 5 > 1 > 1 (1):
Soltu.DM.09G020140

Amino acid metabolism > amino acid degradation > branched-chain amino acids > leucine degradation > methylcrotonoyl-CoA carboxylase heterodimer > subunit beta (1):
Soltu.DM.01G047450
